A KEGG organism pathway
Organism: Gordonia amarae (Prokaryotes > Bacteria > Actinomycetota > Gordonia)
Genes are placed on KEGG's reference pathway by orthology. The organism may not use every step.
Only part of this genome's gene assignments is listed here.

Genes
* GII34_17510: DNA-directed RNA polymerase subunit alpha [K03040; EC 2.7.7.6]
* GII34_04550: DNA-directed RNA polymerase subunit beta [K03043; EC 2.7.7.6]
* GII34_04555: DNA-directed RNA polymerase subunit beta' [K03046; EC 2.7.7.6]
* GII34_12560: DNA-directed RNA polymerase subunit omega [K03060; EC 2.7.7.6]

The pathway described above: RNA polymerase - Gordonia amarae
KEGG pathway gam03020
Class: Genetic Information Processing > Transcription
